A KEGG organism pathway
Organism: Pollutimonas sp. M17 (Prokaryotes > Bacteria > Betaproteobacteria > Pollutimonas)
Genes are placed on KEGG's reference pathway by orthology. The organism may not use every step.

Reactions
- 2-Chloromaleylacetate => 2-Maleylacetate. 2-Chloromaleylacetate + NADH <=> 2-Maleylacetate + NAD+ + Cl- (R05355, EC 1.3.1.32). Catalysed by maleylacetate reductase: OEG81_15190.
- 2,5-Dichloro-carboxymethylenebut-2-en-4-olide => 2,5-Dichloro-4-oxohex-2-enedioate. 2,5-Dichloro-carboxymethylenebut-2-en-4-olide + H2O <=> 2,5-Dichloro-4-oxohex-2-enedioate (R06835, EC 3.1.1.45). Catalysed by carboxymethylenebutenolidase: OEG81_11980, OEG81_17445.
- 2,5-Dichloro-4-oxohex-2-enedioate => 2-Chloro-3-oxoadipate. 2,5-Dichloro-4-oxohex-2-enedioate + 2 NADH + 2 H+ <=> 2-Chloro-3-oxoadipate + Hydrochloric acid + 2 NAD+ (R06848, EC 1.3.1.32). Catalysed by maleylacetate reductase: OEG81_15190.
- Chloroacetic acid => Glycolate. Chloroacetic acid + H2O <=> Glycolate + Hydrochloric acid (R05287, EC 3.8.1.2). Catalysed by 2-haloacid dehalogenase: OEG81_07265, OEG81_14490.
- cis-2-Chloro-4-carboxymethylenebut-2-en-1,4-olide => 2-Chloromaleylacetate. cis-2-Chloro-4-carboxymethylenebut-2-en-1,4-olide + H2O <=> 2-Chloromaleylacetate (R05511, EC 3.1.1.45). Catalysed by carboxymethylenebutenolidase: OEG81_11980, OEG81_17445.
- trans-4-Carboxymethylenebut-2-en-4-olide => 2-Maleylacetate. trans-4-Carboxymethylenebut-2-en-4-olide + H2O <=> 2-Maleylacetate (R06838, EC 3.1.1.45). Catalysed by carboxymethylenebutenolidase: OEG81_11980, OEG81_17445.
- 4-Chlorocatechol => 3-Chloro-cis,cis-muconate. 4-Chlorocatechol + Oxygen <=> 3-Chloro-cis,cis-muconate (R04258, EC 1.13.11.1). Catalysed by catechol 1,2-dioxygenase: OEG81_15660.
- cis-4-Carboxymethylenebut-2-en-4-olide => 2-Maleylacetate. cis-4-Carboxymethylenebut-2-en-4-olide + H2O <=> 2-Maleylacetate (R03893, EC 3.1.1.45). Catalysed by carboxymethylenebutenolidase: OEG81_11980, OEG81_17445.
- Protoanemonin => cis-Acetylacrylate. Protoanemonin + H2O <=> cis-Acetylacrylate (R05510, EC 3.1.1.45). Catalysed by carboxymethylenebutenolidase: OEG81_11980, OEG81_17445.
- Tetrachlorocatechol => Tetrachloro-cis,cis-muconate. Tetrachlorocatechol + Oxygen <=> Tetrachloro-cis,cis-muconate (R09134, EC 1.13.11.1). Catalysed by catechol 1,2-dioxygenase: OEG81_15660.
- 2,3,5-Trichlorodienelactone => 2,3,5-Trichloromaleylacetate. 2,3,5-Trichlorodienelactone + H2O <=> 2,3,5-Trichloromaleylacetate (R09136, EC 3.1.1.45). Catalysed by carboxymethylenebutenolidase: OEG81_11980, OEG81_17445.
- 2,3,5-Trichloromaleylacetate => 2,4-Dichloro-3-oxoadipate. 2,3,5-Trichloromaleylacetate + 2 NADH + 2 H+ <=> 2,4-Dichloro-3-oxoadipate + 2 NAD+ + Hydrochloric acid (R09137, EC 1.3.1.32). Catalysed by maleylacetate reductase: OEG81_15190.
- 2,3,5-Trichloromaleylacetate => 2,4-Dichloro-3-oxoadipate. 2,3,5-Trichloromaleylacetate + 2 NADPH + 2 H+ <=> 2,4-Dichloro-3-oxoadipate + 2 NADP+ + Hydrochloric acid (R09138, EC 1.3.1.32). Catalysed by maleylacetate reductase: OEG81_15190.

Name of this pathway: Chlorocyclohexane and chlorobenzene degradation - Pollutimonas sp. M17
KEGG pathway poll00361
Class: Metabolism > Xenobiotics biodegradation and metabolism
